Coenzyme metabolism > iron-sulfur cluster assembly machinery > plastidial SUF system > assembly phase > SUF-SE sulfur transfer complex > cysteine desulfurase activator component SUF-E2/3
Amborella trichopoda, MapMan bin assignment (PLAZA 5.0)

Identifier: 7.11.1.1.2.3
Parent bin: Coenzyme metabolism > iron-sulfur cluster assembly machinery > plastidial SUF system > assembly phase > SUF-SE sulfur transfer complex

Genes assigned to this bin (1):
- ATR0122G015
